A KEGG organism pathway
Organism: Periplaneta americana (American cockroach) (Eukaryotes > Animals > Insects > other Insecta)
The steps and any description are KEGG's general ones. This genome's genes are matched to them by orthology.

Interactions and regulation (reference wiring, genes placed by orthology)
  fng activates and inhibits N.
  N activates dx.
  N is linked to Su(H) via Notch intracellular domain.
  Su(H) binds Bx42.
  Su(H) induces expression of Hey.
  Delta activates N.
  138693266 [JAG1] activates and inhibits N.
  Tace activates N.
  numb inhibits N.
  The complex of aph-1 + Psn + pen-2 + Nct activates N.
  nej/Gcn5 activates Su(H).
  dsh inhibits N.
  The complex of HDAC1 + CtBP inhibits Su(H).
  The complex of HDAC1 + gro/138698122 [GRO] inhibits Su(H).
  The complex of HDAC1 + 138700859 [CIR] inhibits Su(H).
  138691353 [ATXN1] inhibits Su(H).

Genes
  Delta (138698220): (RefSeq) neurogenic locus protein delta [K06051]
  138693266: protein jagged-1b-like isoform X1 [K06052]
  fng (138708741): (RefSeq) fringe glycosyltransferase [K05948; EC 2.4.1.222]
  N (138696164): (RefSeq) neurogenic locus Notch protein [K02599]
  Su(H) (138701353): (RefSeq) suppressor of hairless protein [K06053]
  Hey (138715315): (RefSeq) hairy/enhancer-of-split related with YRPW motif protein [K09091]
  dsh (138696902): (RefSeq) segment polarity protein dishevelled homolog DVL-3 [K02353]
  numb (138703079): (RefSeq) protein numb isoform X1 [K06057]
  dx (138691900): (RefSeq) protein deltex [K06058; EC 2.3.2.27]
  Tace (138716485): (RefSeq) ADAM 17-like protease isoform X1 [K06059; EC 3.4.24.86]
  Psn (138704912): (RefSeq) presenilin-1 [K04505; EC 3.4.23.-]
  pen-2 (138706283): (RefSeq) gamma-secretase subunit pen-2 [K06170]
  Nct (138701641): (RefSeq) nicastrin isoform X1 [K06171]
  aph-1 (138706419): (RefSeq) gamma-secretase subunit Aph-1 [K06172]
  nej (138710394): (RefSeq) CREB-binding protein isoform X1 [K04498; EC 2.3.1.48]
  Gcn5 (138693488): (RefSeq) histone acetyltransferase KAT2A [K06062; EC 2.3.1.48]
  Bx42 (138696471): (RefSeq) puff-specific protein Bx42 isoform X1 [K06063]
  CtBP (138697574): (RefSeq) C-terminal-binding protein isoform X1 [K04496; EC 1.1.1.428]
  138698122: transducin-like enhancer protein 4 isoform X1 [K04497]
  gro (138710348): (RefSeq) protein groucho isoform X1 [K04497]
  138700859: corepressor interacting with RBPJ 1 [K06066]
  HDAC1 (138694459): (RefSeq) histone deacetylase HDAC1 [K06067; EC 3.5.1.98]
  138691353: uncharacterized protein [K23616]

Name of this pathway: Notch signaling pathway - Periplaneta americana (American cockroach)
KEGG pathway pame04330
Class: Environmental Information Processing > Signal transduction
